# Cell cycle organisation > cytokinesis > cell-plate formation

Organism: Trochodendron aralioides
Source: MapMan bin assignment (PLAZA 5.0)

Cell cycle organisation > cytokinesis > cell-plate formation > protein kinase (alpha-AURORA/AUR) (4):
TAR636G0124, TAR383G0249, TAR626G1649, TAR626G0999

Cell cycle organisation > cytokinesis > cell-plate formation > alpha-AURORA kinase activator (TPXL2/3) (4):
TAR374G0787, TAR375G0684, TAR629G1613, TAR629G3223

Cell cycle organisation > cytokinesis > cell-plate formation > SNARE cell-plate vesicle fusion complex (12):
- TAR362G0250
- TAR365G0937
- TAR369G0163
- TAR369G0990
- TAR375G0178
- TAR623G0416
- TAR623G0686
- TAR633G2124
- TAR636G1132
- TAR636G1148
- TAR636G1276
- TAR636G3333

Cell cycle organisation > cytokinesis > cell-plate formation > cell-plate-SNARE assembly protein (SEC11/KEULE) (3):
TAR636G2272, TAR375G0352, TAR374G0201

Cell cycle organisation > cytokinesis > cell-plate formation > cell plate maturation factor (AIR9) (3):
TAR626G0585, TAR626G0996, TAR627G0650

Cell cycle organisation > cytokinesis > cell-plate formation > phragmoplastin (DRP1) (10):
TAR371G0299, TAR374G0628, TAR374G0671, TAR375G0439, TAR375G0527, TAR375G0797, TAR629G1665, TAR629G2164, TAR629G2274, TAR636G1860

Cell cycle organisation > cytokinesis > cell-plate formation > phragmoplastin-interacting factor (PHIP1) (1):
- TAR623G1578

Identifier: 13.4.2
Parent bin: Cell cycle organisation > cytokinesis
Child terms with annotated genes: Cell cycle organisation > cytokinesis > cell-plate formation > protein kinase (alpha-AURORA/AUR) (4); Cell cycle organisation > cytokinesis > cell-plate formation > alpha-AURORA kinase activator (TPXL2/3) (4); Cell cycle organisation > cytokinesis > cell-plate formation > SNARE cell-plate vesicle fusion complex (12); Cell cycle organisation > cytokinesis > cell-plate formation > cell-plate-SNARE assembly protein (SEC11/KEULE) (3); Cell cycle organisation > cytokinesis > cell-plate formation > cell plate maturation factor (AIR9) (3); Cell cycle organisation > cytokinesis > cell-plate formation > phragmoplastin (DRP1) (10); Cell cycle organisation > cytokinesis > cell-plate formation > phragmoplastin-interacting factor (PHIP1) (1)
